Transport, Outer Membrane in Micromonospora rosaria DSM 803
Subsystem of EMBL GEMs Micromonospora rosaria DSM 803, a genome-scale metabolic model of Micromonospora rosaria DSM 803. It holds 10 reactions and 1 gene.
The model file names no subsystems; reactions are grouped by the subsystem or pathway that their identifiers have in BiGG, VMH, KEGG or MetaCyc, so a group may be only a fragment of its pathway.

- 2-Dehydro-D-gluconate [extracellular space] <-> 2-Dehydro-D-gluconate [periplasm]. Ketogluconate transport via diffusion  extracellular to periplasm, no gene assigned.
- 4-Hydroxybenzaldehyde [extracellular space] <-> 4-Hydroxybenzaldehyde [periplasm]. 4-hydroxybenzaldehyde transport via diffusion (extracellular to periplasm), no gene assigned.
- Benzyl alcohol [periplasm] <-> Benzyl alcohol [extracellular space]. Benzyl alcohol transport via diffusion (extraorganism to periplasm), no gene assigned.
- Deoxyadenosine [extracellular space] <-> Deoxyadenosine [periplasm]. Deoxyadenosine transport via diffusion (extracellular to periplasm), no gene assigned.
- Deoxycytidine [extracellular space] <-> Deoxycytidine [periplasm]. Deoxycytidine transport via diffusion (extracellular to periplasm), no gene assigned.
- 4-Hydroxyphenylacetate [extracellular space] <-> 4-Hydroxyphenylacetate [periplasm]. 4-hydroxyphenylacetate transport via diffusion (extracellular to periplasm), encoded by WP_067362785.1.
- Inosine [extracellular space] <-> Inosine [periplasm]. Inosine transport via diffusion (extracellular to periplasm), no gene assigned.
- Protoheme [periplasm] -> Protoheme [extracellular space]. Protoheme transport irreversible out via diffusion (periplasm to extracellular), no gene assigned.
- P-methyltoluene [extracellular space] <-> P-methyltoluene [periplasm]. P Xylt1, no gene assigned.
- Tetradecenoate (n-C14:1) [extracellular space] -> Tetradecenoate (n-C14:1) [periplasm]. Tetradecenoate transport via facilitated irreversible diffusion (extracellular to periplasm), no gene assigned.